Organism: Danio rerio

Receptors in cell-cell communication lists:
- ntng1a: listed by CellChatDB, ConnectomeDB2025; NGL signalling; cell-cell contact; KEGG: mmu04514; inferred from the human pair; PMID 14595443, 23986473, 25411505
- vav3b: listed by CellChatDB; NGL signalling; cell-cell contact; KEGG: mmu04514

Ligand: lrrc4ca